Riboflavin biosynthesis in Bradyrhizobium pachyrhizi

Class: Cofactor biosynthesis. Proteins placed by automatic annotation (unreviewed entries).

Sub-pathway: 2-hydroxy-3-oxobutyl phosphate from D-ribulose 5-phosphate
Step 1 of 1: 3,4-dihydroxy-2-butanone-4-phosphate synthase (EC 4.1.99.12). Genes: ribB (GPL21_20500, A0A844SNX8)
  D-ribulose 5-phosphate = (2S)-2-hydroxy-3-oxobutyl phosphate + formate + H(+) [RHEA:18457]

Sub-pathway: 5-amino-6-(D-ribitylamino)uracil from GTP
Step 2 of 4: diaminohydroxyphosphoribosylaminopyrimidine deaminase (EC 3.5.4.26); 5-amino-6-(5-phosphoribosylamino)uracil reductase (EC 1.1.1.193). Genes: ribD (GPL21_03190, A0A844S9Y6)
  2,5-diamino-6-hydroxy-4-(5-phosphoribosylamino)-pyrimidine + H2O + H(+) = 5-amino-6-(5-phospho-D-ribosylamino)uracil + NH4(+) [RHEA:21868]
  5-amino-6-(5-phospho-D-ribitylamino)uracil + NADP(+) = 5-amino-6-(5-phospho-D-ribosylamino)uracil + NADPH + H(+) [RHEA:17845]

Sub-pathway: riboflavin from 2-hydroxy-3-oxobutyl phosphate and 5-amino-6-(D-ribitylamino)uracil
Step 1 of 2: 6,7-dimethyl-8-ribityllumazine synthase (EC 2.5.1.78). Genes: ribH (GPL21_03200, A0A844SF10), ribH (GPL21_25945, A0A844SN12)
  (2S)-2-hydroxy-3-oxobutyl phosphate + 5-amino-6-(D-ribitylamino)uracil = 6,7-dimethyl-8-(1-D-ribityl)lumazine + phosphate + 2 H2O + H(+) [RHEA:26152]
